Organism: Sequoiadendron giganteum
Source: MapMan bin assignment (PLAZA 5.0)

Genes assigned to this bin (1):
- SEGI_16734

MapMan bin: Cell cycle organisation > mitosis and meiosis > meiotic recombination > meiotic double strand break initiation > meiotic topoisomerase-VI complex > accessory component RHL1
Identifier: 13.3.5.2.1.4
Parent bin: Cell cycle organisation > mitosis and meiosis > meiotic recombination > meiotic double strand break initiation > meiotic topoisomerase-VI complex
